Pathway: Toll-like receptor signaling pathway - Bombus vosnesenskii (yellow-faced bumblebee)
KEGG pathway bvk04620
Organism: Bombus vosnesenskii (yellow-faced bumblebee) (Eukaryotes > Animals > Insects > Hymenoptera)
The steps and any description are KEGG's general ones. This genome's genes are matched to them by orthology.
Class: Organismal Systems > Immune system

Interactions and regulation (reference wiring, genes placed by orthology):
  Mtl/Rac1/117235702 [RAC1] activates Pi3K92E/Pi3K21B.
  Pi3K92E/Pi3K21B indirectly activates Akt.
  Akt indirectly activates Rel.
  Myd88 activates Fadd and the complex of pll + tub.
  Fadd activates Dredd.
  The complex of pll + tub activates 117238330 [TRAF6].
  117238330 [TRAF6] activates 117232651 [MAP3K7].
  117232651 [MAP3K7] activates IKKbeta, lic and Mkk4/117231547 [MAP2K7] by phosphorylation.
  IKKbeta phosphorylates cact.
  cact inhibits Rel.
  Mkk4/117231547 [MAP2K7] phosphorylates bsk.
  bsk phosphorylates Jra.
  lic phosphorylates 117232844 [P38].
  117232844 [P38] activates Jra.
  Myd88 activates 117238330 [TRAF6].
  117238641 [MAP3K7IP1] binds Tab2 and 117232651 [MAP3K7].
  IKKbeta activates Rel.
  117238330 [TRAF6] activates 117232651 [MAP3K7].
  Dsor1 phosphorylates rl.
  rl activates Jra.
  Myd88 activates pll.
  tub binds 117238330 [TRAF6].
  tub activates pll by phosphorylation.

Genes:
  Mtl (117232371): ras-related C3 botulinum toxin substrate 1 [K04392]
  117235702: ras-like GTP-binding protein RhoL [K04392]
  Rac1 (117239168): ras-related protein Rac1 [K04392]
  Pi3K92E (117236348): phosphatidylinositol 4,5-bisphosphate 3-kinase catalytic subunit delta isoform [K00922; EC 2.7.1.153]
  Pi3K21B (117237500): uncharacterized protein LOC117237500 isoform X1 [K02649]
  Akt (117231531): RAC serine/threonine-protein kinase [K04456; EC 2.7.11.1]
  117242336: toll-interacting protein-like [K05402]
  Myd88 (117235421): myeloid differentiation primary response protein MyD88 [K04729]
  Fadd (117230284): uncharacterized protein LOC117230284 [K02373]
  Dredd (117233219): caspase-8-like [K04398; EC 3.4.22.61]
  tub (117232751): protein Tube [K04733; EC 2.7.11.1]
  pll (117232315): serine/threonine-protein kinase pelle [K04730; EC 2.7.11.1]
  117238330: TNF receptor-associated factor 6-like [K03175; EC 2.3.2.27]
  117238641: TGF-beta-activated kinase 1 and MAP3K7-binding protein 1-like isoform X1 [K04403]
  Tab2 (117233585): TGF-beta-activated kinase 1 and MAP3K7-binding protein 2 isoform X1 [K04404]
  117232651: mitogen-activated protein kinase kinase kinase 7-like [K04427; EC 2.7.11.25]
  IKKbeta (117237830): inhibitor of nuclear factor kappa-B kinase subunit beta-like [K07209; EC 2.7.11.10]
  cact (117238112): NF-kappa-B inhibitor cactus [K04734]
  Rel (117232136): nuclear factor NF-kappa-B p100 subunit isoform X1 [K02580]
  Dsor1 (117236396): dual specificity mitogen-activated protein kinase kinase dSOR1 [K04368; EC 2.7.12.2]
  rl (117235423): mitogen-activated protein kinase 1 [K04371; EC 2.7.11.24]
  lic (117233150): dual specificity mitogen-activated protein kinase kinase 6 isoform X1 [K04432; EC 2.7.12.2]
  Mkk4 (117239277): dual specificity mitogen-activated protein kinase kinase 4 [K04430; EC 2.7.12.2]
  117231547: dual specificity mitogen-activated protein kinase kinase hemipterous-like [K04431; EC 2.7.12.2]
  117232844: mitogen-activated protein kinase p38b-like isoform X1 [K04441; EC 2.7.11.24]
  bsk (117237534): stress-activated protein kinase JNK isoform X1 [K04440; EC 2.7.11.24]
  Jra (117234017): transcription factor AP-1 [K04448]
  IKKepsilon (117235088): inhibitor of nuclear factor kappa-B kinase subunit epsilon [K05410; EC 2.7.11.10]
